Organism: Nitrosophilus alvini EPR55-1, genome GCF_015100395.1 (Campylobacterota); 3 of 6 orthologous groups of one pathway present.

- PpsA, Phosphoenolpyruvate synthase/pyruvate phosphate dikinase (COG0574; EC 2.7.9.1;EC 2.7.9.2): EPR_RS04870 (WP_200762143.1, 807 aa), EPR_RS05445 (WP_200762246.1, 801 aa)
- Fbp, Fructose-1,6-bisphosphatase (COG0158; EC 3.1.3.11): EPR_RS03620 (WP_200763916.1, 280 aa)
- SuhB, Archaeal fructose-1,6-bisphosphatase (COG0483; EC 3.1.3.11): EPR_RS06380 (WP_200762415.1, 239 aa), EPR_RS08810 (WP_200762855.1, 256 aa)
Not found in this genome: PckA (COG1866), PckG (COG1274), FbpC (COG3855)

Pathway or system: Gluconeogenesis.
